Organism: Populus trichocarpa
Source: MapMan bin assignment (PLAZA 5.0)

Genes assigned to this bin (2):
- LOC18108930 (bZIP transcription factor 17)
- LOC7458910 (bZIP transcription factor 17)

MapMan bin: Multi-process regulation > UPR (Unfolded Protein Response) signalling > S1P/S2P-bZIP17/28 pathway > transcription factor (bZIP17/28)
Identifier: 27.11.2.3
Parent bin: Multi-process regulation > UPR (Unfolded Protein Response) signalling > S1P/S2P-bZIP17/28 pathway
